Methylglyoxal degradation in Gossypium trilobum

Class: Secondary metabolite metabolism. Proteins placed by automatic annotation (unreviewed entries).

Sub-pathway: (R)-lactate from methylglyoxal
Step 1 of 2: lactoylglutathione lyase (EC 4.4.1.5). Genes: Gotri_024534 (A0A7J9DMK4), Gotri_024533 (A0A7J9DMK5), Gotri_001943 (A0A7J9FGA8)
  (R)-S-lactoylglutathione = methylglyoxal + glutathione [RHEA:19069]
